Organism: Methylobacterium aquaticum. Proteins placed by automatic annotation (unreviewed entries).

Sub-pathway: GDP-L-fucose from GDP-alpha-D-mannose
Step 2 of 2: GDP-L-fucose synthase (EC 1.1.1.271). Genes: wcaG (Maq22A_1p30795, A0A0C6FJ06)
  GDP-beta-L-fucose + NADP(+) = GDP-4-dehydro-alpha-D-rhamnose + NADPH + H(+) [RHEA:18885]

Pathway: GDP-L-fucose biosynthesis via de novo pathway (nucleotide-sugar biosynthesis) in Methylobacterium aquaticum.
